Organism: Actinidia chinensis
Source: MapMan bin assignment (PLAZA 5.0)

Genes assigned to this bin (2):
- Actinidia01957
- Actinidia06110

MapMan bin: Photosynthesis > photophosphorylation > ATP synthase complex > assembly > assembly factor (BFA1)
Identifier: 1.1.9.3.2
Parent bin: Photosynthesis > photophosphorylation > ATP synthase complex > assembly
